Xylogalacturonan biosynthesis

Organism: Manihot esculenta
Source: Plant Reactome R-MES-5655010; GO: xylogalacturonan metabolic process (GO:0010398)

Inferred computationally, by protein orthology, from the curated rice pathway; names of forms and residue numbers follow that pathway's proteins.

Parent pathway: Carbohydrate metabolism

Steps:

Reaction 1: homogalacturonan + UDP-xyl => xylogalacturonan + UDP
Inputs: homogalacturonan + UDP-Xyl
Outputs: xylogalacturonan + UDP
Compartment: Golgi lumen
Catalyst: xylosyltransferase, UDP-xylosyltransferase activity
Where:
  UDP-Xyl = UDP-alpha-D-xylose(2-)
  xylosyltransferase = any of Homologues of XGD like (LOC_Os06g46700), Homologues of XGD like (LOC_Os07g09050)
  Homologues of XGD like (LOC_Os06g46700) = any of Manes.14G116800.v8.1, Manes.06G046100.v8.1, Manes.06G046200.v8.1
  Homologues of XGD like (LOC_Os07g09050) = any of LOC110628844, LOC110621664

Participating genes (5): LOC110621664, LOC110628844, Manes.06G046100.v8.1, Manes.06G046200.v8.1, Manes.14G116800.v8.1